# RNA biosynthesis > RNA polymerase II-dependent transcription > RNA polymerase-II phosphorylation/dephosphorylation

Organism: Chenopodium quinoa
Source: MapMan bin assignment (MapMan store resource 546)

RNA biosynthesis > RNA polymerase II-dependent transcription > RNA polymerase-II phosphorylation/dephosphorylation > CTDK-I protein kinase complex (6):
aur62002003-ra, aur62003799-ra, aur62012067-ra, aur62024327-ra, aur62028402-ra, aur62039760-ra

RNA biosynthesis > RNA polymerase II-dependent transcription > RNA polymerase-II phosphorylation/dephosphorylation > group-I phosphatase (3):
aur62043096-ra aur62014788-ra aur62016975-ra

RNA biosynthesis > RNA polymerase II-dependent transcription > RNA polymerase-II phosphorylation/dephosphorylation > group-II phosphatase (6):
- aur62005899-ra
- aur62015372-ra
- aur62014762-ra
- aur62042619-ra
- aur62016941-ra
- aur62016253-ra

RNA biosynthesis > RNA polymerase II-dependent transcription > RNA polymerase-II phosphorylation/dephosphorylation > group-III phosphatase (4):
- aur62024112-ra
- aur62027556-ra
- aur62005618-ra
- aur62035800-ra

Identifier: 15.3.2
Parent bin: RNA biosynthesis > RNA polymerase II-dependent transcription
Child terms with annotated genes: RNA biosynthesis > RNA polymerase II-dependent transcription > RNA polymerase-II phosphorylation/dephosphorylation > CTDK-I protein kinase complex (6); RNA biosynthesis > RNA polymerase II-dependent transcription > RNA polymerase-II phosphorylation/dephosphorylation > group-I phosphatase (3); RNA biosynthesis > RNA polymerase II-dependent transcription > RNA polymerase-II phosphorylation/dephosphorylation > group-II phosphatase (6); RNA biosynthesis > RNA polymerase II-dependent transcription > RNA polymerase-II phosphorylation/dephosphorylation > group-III phosphatase (4)
